Pathway: Nucleotide excision repair - Gymnodraco acuticeps
KEGG pathway gacu03420
Organism: Gymnodraco acuticeps (Eukaryotes > Animals > Fishes > other Teleostei)
Projected from a reference pathway through KEGG orthologs, so not all of it need apply to this organism.
Class: Genetic Information Processing > Replication and repair

Nucleotide excision repair (NER) is a mechanism to recognize and repair bulky DNA damage caused by compounds, environmental carcinogens, and exposure to UV-light. In humans hereditary defects in the NER pathway are linked to at least three diseases: xeroderma pigmentosum (XP), Cockayne syndrome (CS), and trichothiodystrophy (TTD). The repair of damaged DNA involves at least 30 polypeptides within two different sub-pathways of NER known as transcription-coupled repair (TCR-NER) and global genome repair (GGR-NER). TCR refers to the expedited repair of lesions located in the actively transcribed strand of genes by RNA polymerase II (RNAP II). In GGR-NER the first step of damage recognition involves XPC-hHR23B complex together with XPE complex (in prokaryotes, uvrAB complex). The following steps of GGR-NER and TCR-NER are similar.

Genes:
  cdk7 (117536036): cyclin-dependent kinase 7 [K02202; EC 2.7.11.22, 2.7.11.23]
  pole (117535774): DNA polymerase epsilon catalytic subunit A [K02324; EC 2.7.7.7]
  pole2 (117556411): DNA polymerase epsilon subunit 2 isoform X1 [K02325; EC 2.7.7.7]
  pole3 (117557822): DNA polymerase epsilon subunit 3 [K02326; EC 2.7.7.7]
  pold1 (117544104): DNA polymerase delta catalytic subunit [K02327; EC 2.7.7.7]
  pold2 (117543893): DNA polymerase delta subunit 2 [K02328]
  polr2a (117552702): LOW QUALITY PROTEIN: DNA-directed RNA polymerase II subunit RPB1 [K03006; EC 2.7.7.6]
  polr2l (117547046): DNA-directed RNA polymerases I, II, and III subunit RPABC5 isoform X1 [K03007]
  polr2k (117536166): DNA-directed RNA polymerases I, II, and III subunit RPABC4 [K03009]
  polr2c (117539076): DNA-directed RNA polymerase II subunit RPB3 [K03011]
  polr2d (117553096): DNA-directed RNA polymerase II subunit RPB4 isoform X1 [K03012]
  polr2eb (117555070): LOW QUALITY PROTEIN: DNA-directed RNA polymerases I, II, and III subunit RPABC1 [K03013]
  polr2f (117537146): DNA-directed RNA polymerases I, II, and III subunit RPABC2 [K03014]
  polr2gl (117555866): DNA-directed RNA polymerase II subunit RPB7 isoform X1 [K03015]
  polr2h (117544276): DNA-directed RNA polymerases I, II, and III subunit RPABC3 isoform X1 [K03016]
  polr2i (117551680): DNA-directed RNA polymerase II subunit RPB9 [K03017]
  gtf2h1 (117538800): general transcription factor IIH subunit 1 [K03141]
  gtf2h2 (117541189): general transcription factor IIH subunit 2 isoform X1 [K03142]
  gtf2h3 (117543941): general transcription factor IIH subunit 3 isoform X1 [K03143]
  117539108: general transcription factor IIH subunit 4-like [K03144]
  117539109: general transcription factor IIH subunit 4-like [K03144]
  pold3 (117552642): DNA polymerase delta subunit 3 [K03504]
  pold4 (117556495): DNA polymerase delta subunit 4 isoform X1 [K03505]
  rbx1 (117534788): E3 ubiquitin-protein ligase RBX1 [K03868; EC 2.3.2.32]
  pcna (117561313): proliferating cell nuclear antigen [K04802]
  ccnh (117562465): cyclin-H [K06634]
  rpa1 (117533891): replication protein A 70 kDa DNA-binding subunit [K07466]
  117534433: replication protein A 70 kDa DNA-binding subunit-like isoform X1 [K07466]
  ddb2 (117538908): DNA damage-binding protein 2 isoform X1 [K10140]
  ercc8 (117558573): DNA excision repair protein ERCC-8 isoform X1 [K10570]
  cul4b (117543485): cullin-4B [K10609]
  cul4a (117548354): cullin-4A isoform X1 [K10609]
  ddb1 (117549362): DNA damage-binding protein 1 [K10610]
  117557341: LOW QUALITY PROTEIN: replication protein A 32 kDa subunit-like [K10739]
  117557681: replication protein A 32 kDa subunit-like [K10739]
  117559994: replication protein A 32 kDa subunit-like [K10739]
  rpa3 (117558048): replication protein A 14 kDa subunit [K10740]
  lig1 (117540943): DNA ligase 1 [K10747; EC 6.5.1.1, 6.5.1.6, 6.5.1.7]
  rfc1 (117543361): replication factor C subunit 1 isoform X1 [K10754]
  rfc2 (117541477): replication factor C subunit 2 [K10755]
  rfc4 (117558990): replication factor C subunit 4 [K10755]
  rfc3 (117540589): replication factor C subunit 3 [K10756]
  rfc5 (117552112): replication factor C subunit 5 [K10756]
  xpc (117542087): DNA repair protein complementing XP-C cells [K10838]
  rad23aa (117537703): LOW QUALITY PROTEIN: RAD23 homolog A, nucleotide excision repair protein a [K10839]
  rad23b (117539313): UV excision repair protein RAD23 homolog B [K10839]
  rad23ab (117560556): RAD23 homolog A, nucleotide excision repair protein b isoform X1 [K10839]
  cetn2 (117556973): caltractin [K10840]
  ercc6 (117536802): DNA excision repair protein ERCC-6 isoform X1 [K10841]
  mnat1 (117549937): CDK-activating kinase assembly factor MAT1 [K10842]
  ercc3 (117549260): general transcription and DNA repair factor IIH helicase subunit XPB [K10843; EC 5.6.2.4]
  117555613: general transcription and DNA repair factor IIH helicase subunit XPD [K10844; EC 5.6.2.3]
  gtf2h5 (117556252): general transcription factor IIH subunit 5 [K10845]
  ercc5 (117548192): DNA repair protein complementing XP-G cells isoform X1 [K10846]
  xpa (117561285): DNA repair protein complementing XP-A cells [K10847]
  ercc4 (117546795): DNA repair endonuclease XPF [K10848; EC 3.1.-.-]
  ercc1 (117538372): DNA excision repair protein ERCC-1 [K10849]
  polr2m (117533287): DNA-directed RNA polymerase II subunit GRINL1A [K21987]
  uvssa (117550419): UV-stimulated scaffold protein A [K23720]
